Protein lipoylation via endogenous pathway in Spiribacter salinus M19-40

Class: Protein modification. Proteins placed by automatic annotation (unreviewed entries).

Sub-pathway: protein N(6)-(lipoyl)lysine from octanoyl-[acyl-carrier-protein]
Step 1 of 2: lipoyl(octanoyl) transferase (EC 2.3.1.181). Genes: lipB (SPISAL_07170, R4VPV4)
  octanoyl-[ACP] + L-lysyl-[protein] = N(6)-octanoyl-L-lysyl-[protein] + holo-[ACP] + H(+) [RHEA:17665]
Step 2 of 2: lipoyl synthase (EC 2.8.1.8). Genes: lipA (SPISAL_01535, R4VDJ7)
  [[Fe-S] cluster scaffold protein carrying a second [4Fe-4S](2+) cluster] + N(6)-octanoyl-L-lysyl-[protein] + 2 oxidized [2Fe-2S]-[ferredoxin] + 2 S-adenosyl-L-methionine + 4 H(+) = [[Fe-S] cluster scaffold protein] + N(6)-[(R)-dihydrolipoyl]-L-lysyl-[protein] + 4 Fe(3+) + 2 hydrogen sulfide + 2 5'-deoxyadenosine + 2 L-methionine + 2 reduced [2Fe-2S]-[ferredoxin] [RHEA:16585]
